FMN biosynthesis in Polyangium spumosum

Class: Cofactor biosynthesis. Proteins placed by automatic annotation (unreviewed entries).

Sub-pathway: FMN from riboflavin (ATP route)
Step 1 of 1: riboflavin kinase (EC 2.7.1.26); FAD synthase (EC 2.7.7.2). Genes: GF068_25320 (A0A6N7PT97)
  riboflavin + ATP = FMN + ADP + H(+) [RHEA:14357]
  FMN + ATP + H(+) = FAD + diphosphate [RHEA:17237]
